Organism: Actinomadura graeca 32-07, genome GCF_019175365.1 (Actinomycetota); 8 of 12 orthologous groups of one pathway present.

- MenF, Isochorismate synthase (COG1169; EC 5.4.4.2): AGRA3207_RS00665 (WP_231332587.1, 411 aa), AGRA3207_RS04185 (WP_231333225.1, 103 aa)
- MenD, 2-succinyl-5-enolpyruvyl-6-hydroxy-3-cyclohexene-1-carboxylate synthase (COG1165; EC 2.2.1.9): AGRA3207_RS00640 (WP_231332582.1, 556 aa)
- MenH, 2-succinyl-6-hydroxy-2,4-cyclohexadiene-1-carboxylate synthase (COG0596; EC 4.2.99.20): AGRA3207_RS01090 (WP_231332670.1, 644 aa), AGRA3207_RS02395 (WP_231332906.1, 315 aa), AGRA3207_RS02885 (WP_231332996.1, 289 aa), AGRA3207_RS05695 (WP_231333492.1, 265 aa), AGRA3207_RS07410 (WP_231333811.1, 289 aa), AGRA3207_RS07475 (WP_231333824.1, 281 aa), AGRA3207_RS08845 (WP_231334073.1, 443 aa), AGRA3207_RS09830 (WP_231334263.1, 278 aa), AGRA3207_RS09915 (WP_231334279.1, 262 aa), AGRA3207_RS09985 (WP_231334293.1, 299 aa), AGRA3207_RS10985 (WP_231334484.1, 268 aa), AGRA3207_RS10990 (WP_231334485.1, 273 aa), AGRA3207_RS11625 (WP_231334607.1, 267 aa), AGRA3207_RS13240 (WP_231334921.1, 263 aa), AGRA3207_RS13895 (WP_231335040.1, 290 aa), AGRA3207_RS14425 (WP_231335138.1, 390 aa), AGRA3207_RS16660 (WP_231335554.1, 294 aa), AGRA3207_RS16750 (WP_231335572.1, 323 aa), AGRA3207_RS18065 (WP_231335853.1, 206 aa), AGRA3207_RS18185 (WP_231335876.1, 289 aa), AGRA3207_RS18295 (WP_231335916.1, 253 aa), AGRA3207_RS19300 (WP_231336117.1, 523 aa), AGRA3207_RS19575 (WP_231336170.1, 271 aa), AGRA3207_RS20925 (WP_231328732.1, 259 aa), AGRA3207_RS21455 (WP_231328828.1, 307 aa), AGRA3207_RS21680 (WP_231328869.1, 299 aa), AGRA3207_RS22755 (WP_231329067.1, 275 aa), AGRA3207_RS22965 (WP_231329109.1, 284 aa), AGRA3207_RS23385 (WP_231329189.1, 309 aa), AGRA3207_RS23545 (WP_231329213.1, 361 aa), AGRA3207_RS24770 (WP_231329406.1, 357 aa), AGRA3207_RS25475 (WP_231329532.1, 291 aa), AGRA3207_RS25480 (WP_231336388.1, 282 aa), AGRA3207_RS26500 (WP_231329722.1, 292 aa), AGRA3207_RS26575 (WP_231336399.1, 289 aa), AGRA3207_RS27205 (WP_231329843.1, 304 aa), AGRA3207_RS29745 (WP_231330443.1, 291 aa), AGRA3207_RS30120 (WP_231330515.1, 284 aa), AGRA3207_RS30710 (WP_231330620.1, 294 aa), AGRA3207_RS31280 (WP_231330723.1, 282 aa), AGRA3207_RS31820 (WP_231330818.1, 259 aa), AGRA3207_RS31890 (WP_231330832.1, 536 aa), AGRA3207_RS35100 (WP_231331546.1, 322 aa), AGRA3207_RS36020 (WP_231331775.1, 275 aa), AGRA3207_RS36035 (WP_231331778.1, 277 aa), AGRA3207_RS36095 (WP_231331796.1, 279 aa), AGRA3207_RS36145 (WP_231331807.1, 244 aa), AGRA3207_RS36430 (WP_231331876.1, 298 aa), AGRA3207_RS38080 (WP_231336516.1, 316 aa), AGRA3207_RS38200 (WP_231332237.1, 231 aa), AGRA3207_RS38750 (WP_231332332.1, 246 aa), AGRA3207_RS38985 (WP_231332369.1, 305 aa), AGRA3207_RS39255 (WP_231332422.1, 476 aa)
- MenE/FadK, O-succinylbenzoic acid-CoA ligase (COG0318; EC 6.2.1.26): AGRA3207_RS04105 (WP_231333212.1, 533 aa), AGRA3207_RS04595 (WP_231333297.1, 512 aa), AGRA3207_RS05990 (WP_231333548.1, 311 aa), AGRA3207_RS05995 (WP_231333549.1, 389 aa), AGRA3207_RS06535 (WP_231333645.1, 568 aa), AGRA3207_RS06955 (WP_231333723.1, 571 aa), AGRA3207_RS08280 (WP_231333974.1, 515 aa), AGRA3207_RS09645 (WP_231334226.1, 526 aa), AGRA3207_RS09970 (WP_231334290.1, 512 aa), AGRA3207_RS11265 (WP_231334539.1, 522 aa), AGRA3207_RS11285 (WP_231334543.1, 511 aa), AGRA3207_RS11485 (WP_231334582.1, 538 aa), AGRA3207_RS11885 (WP_231334658.1, 536 aa), AGRA3207_RS13615 (WP_231334989.1, 2718 aa), AGRA3207_RS13670 (WP_273700041.1, 342 aa), AGRA3207_RS13675 (WP_273700042.1, 396 aa), AGRA3207_RS13715 (WP_231335005.1, 622 aa), AGRA3207_RS14265 (WP_231335109.1, 520 aa), AGRA3207_RS14285 (WP_231335113.1, 531 aa), AGRA3207_RS14940 (WP_231335231.1, 294 aa), AGRA3207_RS16930 (WP_231335614.1, 597 aa), AGRA3207_RS18355 (WP_231335934.1, 520 aa), AGRA3207_RS20240 (WP_231328617.1, 518 aa), AGRA3207_RS21765 (WP_231328884.1, 594 aa), AGRA3207_RS21970 (WP_231328919.1, 528 aa), AGRA3207_RS22075 (WP_231328938.1, 547 aa), AGRA3207_RS25110 (WP_231329464.1, 561 aa), AGRA3207_RS28200 (WP_231330035.1, 626 aa), AGRA3207_RS29870 (WP_231330467.1, 533 aa), AGRA3207_RS30130 (WP_231330517.1, 987 aa), AGRA3207_RS30695 (WP_231330617.1, 504 aa), AGRA3207_RS34460 (WP_231331398.1, 467 aa)
- MenB, 1,4-dihydroxy-2-naphthoyl-CoA synthase (COG0447; EC 4.1.3.36): AGRA3207_RS00620 (WP_231332579.1, 299 aa)
- FadM, 1,4-dihydroxy-2-naphthoyl-CoA hydrolase (COG0824; EC 3.1.2.28): AGRA3207_RS09315 (WP_231334164.1, 156 aa), AGRA3207_RS11220 (WP_231334530.1, 149 aa)
- MenA, 1,4-dihydroxy-2-naphthoate polyprenyltransferase (COG1575; EC 2.5.1.74): AGRA3207_RS32225 (WP_231330889.1, 288 aa)
- Add, 6-amino-6-deoxyfutalosine deaminase (COG1816; EC 3.5.4.40): AGRA3207_RS08240 (WP_231336262.1, 371 aa), AGRA3207_RS15360 (WP_231335303.1, 363 aa), AGRA3207_RS23510 (WP_231329206.1, 324 aa), AGRA3207_RS24290 (WP_231336372.1, 317 aa), AGRA3207_RS39390 (WP_231332446.1, 345 aa)
Not found in this genome: MenC (COG1441), MqnA (COG1427), MtnN (COG0775), MqnD (COG2107)

Pathway or system: Menaquinone biosynthesis.
